Organism: Salicibibacter cibi. Proteins placed by automatic annotation (unreviewed entries).

Sub-pathway: S-methyl-5-thio-alpha-D-ribose 1-phosphate from S-methyl-5'-thioadenosine (hydrolase route)
Step 1 of 2: adenosylhomocysteine nucleosidase (EC 3.2.2.9); methylthioadenosine nucleosidase (EC 3.2.2.16). Genes: mtnN (HUG20_06700, A0A7T7CF04)
  S-methyl-5'-thioadenosine + H2O = 5-(methylsulfanyl)-D-ribose + adenine [RHEA:13617]
  S-adenosyl-L-homocysteine + H2O = S-(5-deoxy-D-ribos-5-yl)-L-homocysteine + adenine [RHEA:17805]
  5'-deoxyadenosine + H2O = 5-deoxy-D-ribose + adenine [RHEA:29859]

Pathway: L-methionine biosynthesis via salvage pathway (amino-acid biosynthesis) in Salicibibacter cibi.
